# Phenylalanine, tyrosine and tryptophan biosynthesis - Paralichthys olivaceus (Japanese flounder)
KEGG pathway pov00400
Organism: Paralichthys olivaceus (Japanese flounder) (Eukaryotes > Animals > Fishes > other Teleostei)
Derived from the reference map by orthology, which does not show that the pathway is active here.
Class: Metabolism > Amino acid metabolism

Reactions
- Phenylpyruvate <=> L-Phenylalanine. L-Phenylalanine + 2-Oxoglutarate <=> Phenylpyruvate + L-Glutamate (R00694, EC 2.6.1.1, 2.6.1.5). Catalysed by tyrosine aminotransferase: tat (109644307); aspartate aminotransferase, cytoplasmic: got1l1 (109633639), 109640190, got1 (109643230); aspartate aminotransferase, mitochondrial: got2b (109636879).
- 3-(4-Hydroxyphenyl)pyruvate <=> L-Tyrosine. L-Tyrosine + 2-Oxoglutarate <=> 3-(4-Hydroxyphenyl)pyruvate + L-Glutamate (R00734, EC 2.6.1.1, 2.6.1.5). Catalysed by tyrosine aminotransferase: tat; aspartate aminotransferase, cytoplasmic: got1l1, 109640190, got1; aspartate aminotransferase, mitochondrial: got2b.
- L-Phenylalanine => Phenylpyruvate. L-Phenylalanine + H2O + Oxygen <=> Phenylpyruvate + Ammonia + Hydrogen peroxide (R00689, EC 1.4.3.2). Catalysed by L-amino-acid oxidase: il4i1 (109639351), 109644254.
- L-Phenylalanine => L-Tyrosine. Tetrahydrobiopterin + L-Phenylalanine + Oxygen <=> Dihydrobiopterin + L-Tyrosine + H2O (R01795, EC 1.14.16.1). Catalysed by phenylalanine-4-hydroxylase: pah (109640772).
- L-Tyrosine => 3-(4-Hydroxyphenyl)pyruvate. L-Tyrosine + H2O + Oxygen <=> 3-(4-Hydroxyphenyl)pyruvate + Ammonia + Hydrogen peroxide (R00729, EC 1.4.3.2). Catalysed by L-amino-acid oxidase: il4i1, 109644254.
